Pathway: Glyoxylate and dicarboxylate metabolism - Lycorma delicatula (spotted lanternfly)
KEGG pathway lda00630
Organism: Lycorma delicatula (spotted lanternfly) (Eukaryotes > Animals > Insects > other Insecta)
Derived from the reference map by orthology, which does not show that the pathway is active here.
Only part of this genome's gene assignments is listed here.
Class: Metabolism > Carbohydrate metabolism

[Glyoxylate cycle (module M00012, partly present)]
1) Acetyl-CoA + Oxaloacetate <=> Citrate. Citrate + CoA <=> Acetyl-CoA + H2O + Oxaloacetate (R00351, EC 2.3.3.1). Catalysed by citrate synthase: kdn (142319035).
2) Citrate <=> cis-Aconitate. Citrate <=> cis-Aconitate + H2O (R01325, EC 4.2.1.3). Catalysed by aconitate hydratase: 142324832.
3) cis-Aconitate <=> Isocitrate. Isocitrate <=> cis-Aconitate + H2O (R01900, EC 4.2.1.3). Catalysed by aconitate hydratase: 142324832.
4) Isocitrate => Glyoxylate. Reaction R00479.
5) Acetyl-CoA + Glyoxylate => (S)-Malate. Reaction R00472 or R00473 then R10612.
6) (S)-Malate <=> Oxaloacetate. (S)-Malate + NAD+ <=> Oxaloacetate + NADH + H+ (R00342, EC 1.1.1.37). Catalysed by malate dehydrogenase: Mdh1 (142326289); malate dehydrogenase: 142323569.

[Further reactions]
Acetyl-CoA => Acetoacetyl-CoA. 2 Acetyl-CoA <=> CoA + Acetoacetyl-CoA (R00238, EC 2.3.1.9). Catalysed by acetyl-CoA C-acetyltransferase: Acat1 (142327339), Acat2 (142327558).
Propanoyl-CoA => (S)-Methylmalonyl-CoA. ATP + Propanoyl-CoA + HCO3- <=> ADP + Orthophosphate + (S)-Methylmalonyl-CoA (R01859, EC 6.4.1.3). Catalysed by propionyl-CoA carboxylase alpha subunit: 142318954; propionyl-CoA carboxylase beta subunit: 142321961.
2-Phosphoglycolate => Glycolate. 2-Phosphoglycolate + H2O <=> Glycolate + Orthophosphate (R01334, EC 3.1.3.18). Catalysed by phosphoglycolate phosphatase: 142320531.
Glycolate + Oxygen <=> Glyoxylate + Hydrogen peroxide (R00475, EC 1.1.3.15). Catalysed by (S)-2-hydroxy-acid oxidase: 142330463.
Hydrogen peroxide => Oxygen. 2 Hydrogen peroxide <=> Oxygen + 2 H2O (R00009, EC 1.11.1.6). Catalysed by catalase: Cat (142329336).
Glyoxylate + L-Glutamate => 2-Oxoglutarate + Glycine. Glycine + 2-Oxoglutarate <=> Glyoxylate + L-Glutamate (R00372, EC 2.6.1.44). Catalysed by alanine-glyoxylate transaminase / (R)-3-amino-2-methylpropionate-pyruvate transaminase: 142326706.
Glyoxylate => Glycine. L-Alanine + Glyoxylate <=> Pyruvate + Glycine (R00369, EC 2.6.1.44). Catalysed by alanine-glyoxylate transaminase / (R)-3-amino-2-methylpropionate-pyruvate transaminase: 142326706.
Glycine => Ammonia. Glycine + Tetrahydrofolate + NAD+ <=> 5,10-Methylenetetrahydrofolate + Ammonia + CO2 + NADH + H+ (R01221, EC 1.4.1.27). Catalysed by dihydrolipoyl dehydrogenase: 142333441; glycine cleavage system T protein (aminomethyltransferase): 142331081; glycine cleavage system H protein: ppl (142329146).
Hydroxypyruvate <=> 2-Hydroxy-3-oxopropanoate (R01394, EC 5.3.1.22). Catalysed by hydroxypyruvate isomerase: Gip (142331245).
D-Glycerate => 2-Phospho-D-glycerate. D-Glycerate + ATP <=> 2-Phospho-D-glycerate + ADP (R08572, EC 2.7.1.165). Catalysed by glycerate 2-kinase: 142321284.
Acetate => Acetyl-CoA. ATP + Acetate + CoA <=> AMP + Diphosphate + Acetyl-CoA (R00235, EC 6.2.1.1). Catalysed by acetyl-CoA synthetase: AcCoAS (142329406).
4-Hydroxy-2-oxoglutarate <=> Pyruvate + Glyoxylate (R00470, EC 4.1.3.16). Catalysed by 4-hydroxy-2-oxoglutarate aldolase: 142329826.
